Disease: pyruvate decarboxylase deficiency
Species: Mus musculus
Database: Rat Genome Database disease ontology annotations
Description: A carbohydrate metabolic disorder characterized by the buildup of lactic acid in the body and a variety of neurological problems and caused by a deficiency of one of the three enzymes in the pyruvate dehydrogenase complex.
Identifier: DOID:3649
Synonyms: ataxia with lactic acidosis; ataxia with lactic acidosis I; deficiency of pyruvic dehydrogenase; intermittent ataxia with abnormal pyruvate metabolism; intermittent ataxia with pyruvate dehydrogenase deficiency; intermittent ataxia with pyruvate dehydrogenase, or decarboxylase deficiency
Parent terms: is a carbohydrate metabolic disorder; is a mitochondrial metabolism disease; is a Pyruvate Metabolism, Inborn Errors; is a Metabolic Brain Diseases, Inborn; is a X-Linked Intellectual Developmental Disorders
Child terms with annotated genes: Phosphoenolpyruvate Carboxykinase Deficiency, Mitochondrial (1); Pyruvate Dehydrogenase E1 Alpha Deficiency (2); Pyruvate Dehydrogenase E3-Binding Protein Deficiency (1); Pyruvate Dehydrogenase E1-Beta Deficiency (1); Pyruvate Dehydrogenase E2 Deficiency (1)
Evidence codes: ISO sequence orthology

Genes annotated directly (6):
- Dld (dihydrolipoamide dehydrogenase): ISO from ClinVar PMID:25741868
- Pdha1 (pyruvate dehydrogenase E1 alpha 1): ISO from OMIM; ISO from ClinVar PMID:10679936; ISO PMID:10679936; 3 more
- Pdhx (pyruvate dehydrogenase complex, component X): ISO from ClinVar PMID:25741868
- Pdhb (pyruvate dehydrogenase (lipoamide) beta): ISO from CTD PMID:15138885; ISO PMID:15138885; ISO from ClinVar PMID:17576681
- E4f1 (E4F transcription factor 1): ISO from ClinVar PMID:25741868
- Pdp1 (pyruvate dehydrogenase phosphatase catalytic subunit 1): ISO from OMIA PMID:15049576

Further genes annotated to more specific terms (2):
- Dlat (dihydrolipoamide S-acetyltransferase)
- Pck2 (phosphoenolpyruvate carboxykinase 2 (mitochondrial))
